Organism: Bifidobacterium ruminantium. Proteins placed by automatic annotation (unreviewed entries).

Sub-pathway: L-histidine from 5-phospho-alpha-D-ribose 1-diphosphate
Step 1 of 9: ATP phosphoribosyltransferase (EC 2.4.2.17). Genes: hisG (BRUM_1013, A0A087D2P6)
  1-(5-phospho-beta-D-ribosyl)-ATP + diphosphate = 5-phospho-alpha-D-ribose 1-diphosphate + ATP [RHEA:18473]
Step 2 of 9: phosphoribosyl-ATP diphosphatase (EC 3.6.1.31). Genes: hisE (BRUM_1012, A0A087D2P5)
  1-(5-phospho-beta-D-ribosyl)-ATP + H2O = 1-(5-phospho-beta-D-ribosyl)-5'-AMP + diphosphate + H(+) [RHEA:22828]
Step 3 of 9: phosphoribosyl-AMP cyclohydrolase (EC 3.5.4.19); phosphoribosyl-ATP diphosphatase (EC 3.6.1.31). Genes: hisI (BRUM_1006, A0A087D2N9)
  1-(5-phospho-beta-D-ribosyl)-5'-AMP + H2O = 1-(5-phospho-beta-D-ribosyl)-5-[(5-phospho-beta-D-ribosylamino)methylideneamino]imidazole-4-carboxamide [RHEA:20049]
  1-(5-phospho-beta-D-ribosyl)-ATP + H2O = 1-(5-phospho-beta-D-ribosyl)-5'-AMP + diphosphate + H(+) [RHEA:22828]
Step 4 of 9: 1-(5-phosphoribosyl)-5-[(5-phosphoribosylamino)methylideneamino]imidazole-4-carboxamide isomerase (EC 5.3.1.16). Genes: hisA (BRUM_0322, A0A087D4V6)
  1-(5-phospho-beta-D-ribosyl)-5-[(5-phospho-beta-D-ribosylamino)methylideneamino]imidazole-4-carboxamide = 5-[(5-phospho-1-deoxy-D-ribulos-1-ylimino)methylamino]-1-(5-phospho-beta-D-ribosyl)imidazole-4-carboxamide [RHEA:15469]
Step 5 of 9: imidazole glycerol-phosphate synthase (EC 4.3.2.10). Genes: hisF (BRUM_1005, A0A087D2N8)
  5-[(5-phospho-1-deoxy-D-ribulos-1-ylimino)methylamino]-1-(5-phospho-beta-D-ribosyl)imidazole-4-carboxamide + L-glutamine = D-erythro-1-(imidazol-4-yl)glycerol 3-phosphate + 5-amino-1-(5-phospho-beta-D-ribosyl)imidazole-4-carboxamide + L-glutamate + H(+) [RHEA:24793]
Step 5 of 9: imidazole glycerol-phosphate synthase (EC 4.3.2.10); glutaminase (EC 3.5.1.2). Genes: hisH (BRUM_0323, A0A087D4V7)
  5-[(5-phospho-1-deoxy-D-ribulos-1-ylimino)methylamino]-1-(5-phospho-beta-D-ribosyl)imidazole-4-carboxamide + L-glutamine = D-erythro-1-(imidazol-4-yl)glycerol 3-phosphate + 5-amino-1-(5-phospho-beta-D-ribosyl)imidazole-4-carboxamide + L-glutamate + H(+) [RHEA:24793]
  L-glutamine + H2O = L-glutamate + NH4(+) [RHEA:15889]
Step 6 of 9: imidazoleglycerol-phosphate dehydratase (EC 4.2.1.19). Genes: hisB (BRUM_0325, A0A087D4V9)
  D-erythro-1-(imidazol-4-yl)glycerol 3-phosphate = 3-(imidazol-4-yl)-2-oxopropyl phosphate + H2O [RHEA:11040]
Step 7 of 9: histidinol-phosphate transaminase (EC 2.6.1.9). Genes: hisC (BRUM_0326, A0A087D4W0)
  L-histidinol phosphate + 2-oxoglutarate = 3-(imidazol-4-yl)-2-oxopropyl phosphate + L-glutamate [RHEA:23744]
Step 9 of 9: histidinol dehydrogenase (EC 1.1.1.23). Genes: hisD (BRUM_0327, A0A087D4W1)
  L-histidinol + 2 NAD(+) + H2O = L-histidine + 2 NADH + 3 H(+) [RHEA:20641]

Pathway: L-histidine biosynthesis (amino-acid biosynthesis) in Bifidobacterium ruminantium.
